Nicotinate and nicotinamide metabolism in Gardnerella bretellae
Subsystem of 698961.3 (emmamglass/bacterialvaginosis_interactions), a genome-scale metabolic model of Gardnerella bretellae. It holds 10 reactions and 11 genes.
The model file names no subsystems; reactions are grouped by the subsystem or pathway that their identifiers have in BiGG, VMH, KEGG or MetaCyc, so a group may be only a fragment of its pathway.
Gene identifiers with a prefix, such as gva:HMPREF0424_0680, appear to be sequence matches in KEGG and can belong to other species.

1. Rxnbwi-19.X (rxn38696_c), EC 2.7.1.23
   NAD + ATP ⇌ NADP + ADP + H+  (cytosol)
   Genes: gva:HMPREF0424_0680

2. Nicotinamide-D-ribonucleotide amidohydrolase (rxn01669_c), EC 3.5.1.42
   Nicotinamide ribonucleotide + H2O ⇌ NH3 + Nicotinate ribonucleotide  (cytosol)
   Genes: gva:HMPREF0424_1022

3. Nicotinate Phosphoribosyltransferase (rxn31946_c), EC 2.4.2.11
   PPi + Nicotinate ribonucleotide ⇌ PRPP + Niacin  (cytosol)
   Genes: gva:HMPREF0424_0330 or aaxa:NCTC10138_01451

4. Nicotinamidase (rxn38280_c), EC 3.5.1.19, 3.5.1.4
   H2O + Nicotinamide ⇌ NH3 + Niacin  (cytosol)
   Genes: tep:TepRe1_1603

5. Atp:Nicotinamide-Nucleotide Adenylyltransferase, Nucleus (rxn35310_c), EC 2.7.7.1, 2.7.7.18
   ATP + Nicotinate ribonucleotide → PPi + Deamido-NAD  (cytosol)
   Genes: gva:HMPREF0424_1016

6. Nad(+) Synthase (Glutamine-Hydrolysing) (rxn33083_c), EC 6.3.5.1
   Deamido-NAD + H2O + ATP + L-Glutamine → NAD + PPi + AMP + L-Glutamate + 2 H+  (cytosol)
   Genes: gva:HMPREF0424_0887

7. Nicotinate D-ribonucleotide phosphohydrolase (rxn02400_c), EC 3.1.3.5
   H2O + Nicotinate ribonucleotide → Nicotinate D-ribonucleoside + Phosphate  (cytosol)
   Genes: bana:BARAN1_0251

8. Atp:Nicotinamide-Nucleotide Adenylyltransferase, Nucleus (rxn35311_c), EC 2.7.7.1, 2.7.7.18
   ATP + Nicotinamide ribonucleotide ⇌ NAD + PPi  (cytosol)
   Genes: gva:HMPREF0424_1016

9. Nicotinamide ribonucleotide phosphohydrolase (rxn30860_c), EC 3.1.3.5
   H2O + Nicotinamide ribonucleotide ⇌ Phosphate + N-Ribosylnicotinamide  (cytosol)
   Genes: bana:BARAN1_0251

10. N-ribosylnicotinamide ribohydrolase (rxn15165_c), EC 3.2.2.-, 3.2.2.1
   N-Ribosylnicotinamide + H2O → Nicotinamide + beta-D-Ribofuranose + H+  (cytosol)
   Genes: gva:HMPREF0424_1044 or gva:HMPREF0424_0577 or gvg:HMPREF0421_21146